# Solute transport > primary active transport > V-type ATPase complex > peripheral V1 subcomplex > subunit F

Organism: Quercus lobata
Source: MapMan bin assignment (PLAZA 5.0)

Genes assigned to this bin (1):
- LOC115980066 (vacuolar ATPase subunit F family protein)

Identifier: 24.1.1.2.6
Parent bin: Solute transport > primary active transport > V-type ATPase complex > peripheral V1 subcomplex
